One subsystem of EMBL GEMs Rhizobium lusitanum P1 7, a genome-scale metabolic model of Rhizobium lusitanum P1 7: 4 reactions and 5 genes.
The model file names no subsystems; reactions are grouped by the subsystem or pathway that their identifiers have in BiGG, VMH, KEGG or MetaCyc, so a group may be only a fragment of its pathway.

1. Adenosine 5'-phosphosulfate reductase;, EC 1.8.4.10
   Adenosine 5'-phosphosulfate + Reduced thioredoxin => AMP + 2 H+ + Sulfite + Oxidized thioredoxin  (cytosol)
   Genes: WP_092572905.1

2. Sulfite reductase (NADPH2), EC 1.8.1.2
   5 H+ + 3 NADPH + Sulfite => 3 H2O + Hydrogen sulfide + 3 NADP+  (cytosol)
   Genes: WP_092573546.1 and WP_092573709.1

3. FMNH2 dependent monooxygenase
   Reduced FMN + O2 + Taurine => Aminoacetaldehyde + FMN + H+ + H2O + Sulfite  (cytosol)
   Genes: WP_037202492.1

4. Aminoacetaldehyde oxidation
   Aminoacetaldehyde + H2O + NAD+ => Glycine + 2 H+ + NADH  (cytosol)
   Genes: WP_037192604.1

Genes: WP_037192604.1, WP_092572905.1, WP_037202492.1, WP_092573546.1, WP_092573709.1

Subsystem: Sulfur metabolism